Organism: Brassica rapa
Source: MapMan bin assignment (PLAZA 5.0)

Susceptibility factor (1):
BraA09t37625Z

Resistance factor (4):
BraA02t04812Z, BraA03t09543Z, BraA05t22659Z, BraA10t45211Z

MapMan bin: External stimuli response > virus > virus infection
Identifier: 26.11.3
Parent bin: External stimuli response > virus
Child terms with annotated genes: External stimuli response > virus > virus infection > susceptibility factor (EXA1) (1); External stimuli response > virus > virus infection > resistance factor (BTR1) (4)
